# Protein biosynthesis > organelle machinery > mitochondrial ribosome > mitochondrial ribosome-associated proteins > ribosome biogenesis GTPase (SIN2)

Organism: Anthoceros agrestis
Source: MapMan bin assignment (PLAZA 5.0)

Genes assigned to this bin (1):
- AagrBONN_evm.TU.Sc2ySwM_368.3358

Identifier: 17.7.1.3.3
Parent bin: Protein biosynthesis > organelle machinery > mitochondrial ribosome > mitochondrial ribosome-associated proteins
